Pathway: Glycerophospholipid metabolism - Electrophorus electricus (electric eel)
KEGG pathway eee00564
Organism: Electrophorus electricus (electric eel) (Eukaryotes > Animals > Fishes > Gymnotiformes)
Derived from the reference map by orthology, which does not show that the pathway is active here.
Class: Metabolism > Lipid metabolism

[Phosphatidylcholine (PC) biosynthesis, choline => PC (module M00090, complete in this genome)]
(1) Choline => Choline phosphate. ATP + Choline <=> ADP + Choline phosphate (R01021, EC 2.7.1.32). Catalysed by choline/ethanolamine kinase: chka (113573606), chkb (113580545).
(2) Choline phosphate => CDP-choline. CTP + Choline phosphate <=> Diphosphate + CDP-choline (R01890, EC 2.7.7.15). Catalysed by choline-phosphate cytidylyltransferase: pcyt1aa (113570084), pcyt1ba (113574401), pcyt1ab (113576956), pcyt1bb (113582561).
(3) CDP-choline => Phosphatidylcholine. CDP-choline + 1,2-Diacyl-sn-glycerol <=> CMP + Phosphatidylcholine (R01321, EC 2.7.8.2). Catalysed by diacylglycerol cholinephosphotransferase: chpt1 (113588005); choline/ethanolamine phosphotransferase: cept1b (113586961), cept1a (113587966).

[Phosphatidylcholine (PC) biosynthesis, PE => PC (module M00091, complete in this genome)]
(1) Phosphatidylethanolamine => Phosphatidyl-N-methylethanolamine. S-Adenosyl-L-methionine + Phosphatidylethanolamine <=> S-Adenosyl-L-homocysteine + Phosphatidyl-N-methylethanolamine (R02056, EC 2.1.1.17). Catalysed by phosphatidylethanolamine/phosphatidyl-N-methylethanolamine N-methyltransferase: pemt (113574286).
(2) Phosphatidyl-N-methylethanolamine => Phosphatidyl-N-dimethylethanolamine. S-Adenosyl-L-methionine + Phosphatidyl-N-methylethanolamine <=> S-Adenosyl-L-homocysteine + Phosphatidyl-N-dimethylethanolamine (R03424, EC 2.1.1.71). Catalysed by phosphatidylethanolamine/phosphatidyl-N-methylethanolamine N-methyltransferase: pemt.
(3) Phosphatidyl-N-dimethylethanolamine => Phosphatidylcholine. S-Adenosyl-L-methionine + Phosphatidyl-N-dimethylethanolamine <=> S-Adenosyl-L-homocysteine + Phosphatidylcholine (R01320, EC 2.1.1.71). Catalysed by phosphatidylethanolamine/phosphatidyl-N-methylethanolamine N-methyltransferase: pemt.

[Phosphatidylethanolamine (PE) biosynthesis, ethanolamine => PE (module M00092, complete in this genome)]
(1) Ethanolamine => Ethanolamine phosphate. ATP + Ethanolamine <=> ADP + Ethanolamine phosphate (R01468, EC 2.7.1.82). Catalysed by ethanolamine kinase: etnk2 (113586717), etnk1 (113587777), zgc:113516 (113588768); choline/ethanolamine kinase: chka, chkb.
(2) Ethanolamine phosphate => CDP-ethanolamine. CTP + Ethanolamine phosphate <=> Diphosphate + CDP-ethanolamine (R02038, EC 2.7.7.14). Catalysed by ethanolamine-phosphate cytidylyltransferase: 113575306, pcyt2 (113585728).
(3) CDP-ethanolamine => Phosphatidylethanolamine. CDP-ethanolamine + 1,2-Diacyl-sn-glycerol <=> CMP + Phosphatidylethanolamine (R02057, EC 2.7.8.1). Catalysed by ethanolaminephosphotransferase: selenoi (113570294); choline/ethanolamine phosphotransferase: cept1b, cept1a.

[Phosphatidylethanolamine (PE) biosynthesis, PA => PS => PE (module M00093, partly present)]
(1) Phosphatidate => CDP-diacylglycerol. CTP + Phosphatidate <=> Diphosphate + CDP-diacylglycerol (R01799, EC 2.7.7.41). Catalysed by phosphatidate cytidylyltransferase: cds2 (113567997), cds1 (113589364).
(2) CDP-diacylglycerol => Phosphatidylserine. Reaction R01800. No gene is listed for this step.
(3) Phosphatidylserine => Phosphatidylethanolamine. Phosphatidylserine <=> Phosphatidylethanolamine + CO2 (R02055, EC 4.1.1.65). Catalysed by phosphatidylserine decarboxylase: pisd (113572483).

[Further reactions]
- Choline => Acetylcholine. Acetyl-CoA + Choline <=> CoA + Acetylcholine (R01023, EC 2.3.1.6). Catalysed by choline O-acetyltransferase: chata (113581952), 113588411.
- Acetylcholine => Choline. Acetylcholine + H2O <=> Choline + Acetate (R01026, EC 3.1.1.7). Catalysed by acetylcholinesterase: si:dkey-30c15.17 (113580505), ache (113580815).
- Choline phosphate => Choline. Choline phosphate + H2O <=> Choline + Orthophosphate (R06871, EC 3.1.3.75). Catalysed by phosphoethanolamine/phosphocholine phosphatase: phospho1 (113580216), 113589801.
- Phosphatidylcholine => Phosphatidate. Phosphatidylcholine + H2O <=> Phosphatidate + Choline (R01310, EC 3.1.4.4). Catalysed by phospholipase D1/2: si:ch211-168k14.2 (113572116), pld1b (113576136), pld1a (113576479), pld2 (113586823); phospholipase D3/4: pld4 (113571351), pld3 (113580131).
- Phosphatidate => 1,2-Diacyl-sn-glycerol. Phosphatidate + H2O <=> 1,2-Diacyl-sn-glycerol + Orthophosphate (R02239, EC 3.1.3.4). Catalysed by phospholipid phosphatase: plpp1b (113571030), plpp2a (113583394), plpp2b (113587215), ppap2d (113587307), plpp3 (113589710), plpp1a (113590382); phosphatidate phosphatase LPIN: lpin1b (113568114), zgc:123305 (113569658), lpin1a (113579854), lpin2 (113580120); diacylglycerol diphosphate phosphatase / phosphatidate phosphatase: plpp5 (113582502), plpp4 (113587614).
- 1,2-Diacyl-sn-glycerol => Phosphatidate. ATP + 1,2-Diacyl-sn-glycerol <=> ADP + Phosphatidate (R02240, EC 2.7.1.107). Catalysed by diacylglycerol kinase (ATP): dgki (113573543), dgkh (113577091), dgkg (113577099), si:dkey-172j4.3 (113578302), dgke (113578858), dgkzb (113584489), dgkza (113585611), dgkaa (113587243), dgkq (113588041), dgkd (113588553).
- Phosphatidylcholine => 1-Acyl-sn-glycero-3-phosphocholine. Phosphatidylcholine + H2O <=> 1-Acyl-sn-glycero-3-phosphocholine + Fatty acid (R01315, EC 3.1.1.4). Catalysed by secretory phospholipase A2: pla2g1b (113568138), pla2g12a (113570443), pla2g10 (113584027), 113585184, pla2g12b (113585885), proca1 (113587650), 113589082; phospholipase B1, membrane-associated: si:dkey-177p2.18 (113570556), plb1 (113572247); cytosolic phospholipase A2: 113568103, pla2g4ab (113585128), pla2g4f.1 (113586457), pla2g4aa (113588638), 113588923, 113589461; calcium-independent phospholipase A2: pla2g6 (113585736); HRAS-like suppressor 3: 113573352, 113585290, 113589683.
- 1-Acyl-sn-glycero-3-phosphocholine => Phosphatidylcholine. Acyl-CoA + 1-Acyl-sn-glycero-3-phosphocholine <=> CoA + Phosphatidylcholine (R01318, EC 2.3.1.23). Catalysed by lysophosphatidylcholine acyltransferase / lyso-PAF acetyltransferase: 113587623, lpcat2 (113590947); lysophospholipid acyltransferase: lpcat4 (113591493); lysophospholipid acyltransferase 5: lpcat3 (113570654).
- Phosphatidylcholine => 2-Acyl-sn-glycero-3-phosphocholine. Phosphatidylcholine + H2O <=> 2-Acyl-sn-glycero-3-phosphocholine + Fatty acid (R01316, EC 3.1.1.32). Catalysed by HRAS-like suppressor 3: 113573352, 113585290, 113589683.
- Phosphatidylcholine => 1-Acyl-sn-glycero-3-phosphocholine. Phosphatidylcholine + Sterol <=> 1-Acyl-sn-glycero-3-phosphocholine + Steryl ester (R02114, EC 2.3.1.43). Catalysed by lecithin-cholesterol acyltransferase: lcat (113581779).
- 1-Acyl-sn-glycero-3-phosphocholine => sn-Glycero-3-phosphocholine. 1-Acyl-sn-glycero-3-phosphocholine + H2O <=> sn-Glycero-3-phosphocholine + Fatty acid (R02746, EC 3.1.1.5). Catalysed by lysophospholipase I: lypla1 (113579301); lysophospholipase III: pla2g15 (113581796); phospholipase B1, membrane-associated: si:dkey-177p2.18, plb1; lysophospholipid hydrolase: pnpla7a (113573441), pnpla7b (113577775), pnpla6 (113580332).
- sn-Glycero-3-phosphocholine => sn-Glycerol 3-phosphate + Choline. sn-Glycero-3-phosphocholine + H2O <=> Choline + sn-Glycerol 3-phosphate (R01030, EC 3.1.4.2). Catalysed by glycerophosphocholine phosphodiesterase GPCPD1: gpcpd1 (113590126); glycerophosphocholine phosphodiesterase: gdpd5b (113586316).
- sn-Glycerol 3-phosphate <=> Glycerone phosphate. sn-Glycerol 3-phosphate + NAD+ <=> Glycerone phosphate + NADH + H+ (R00842, EC 1.1.1.8). Catalysed by glycerol-3-phosphate dehydrogenase (NAD+): gpd1a (113575114), gpd1b (113580596), gpd1l (113583128), gpd1c (113590154).
- Glycerone phosphate => Acylglycerone phosphate. Acyl-CoA + Glycerone phosphate <=> CoA + Acylglycerone phosphate (R01013, EC 2.3.1.42). Catalysed by glyceronephosphate O-acyltransferase: gnpat2 (113568113), gnpat (113577045).
- 1-Acyl-sn-glycerol 3-phosphate => Phosphatidate. Phosphatidate + CoA <=> 1-Acyl-sn-glycerol 3-phosphate + Acyl-CoA (R02241, EC 2.3.1.51). Catalysed by lysophosphatidate acyltransferase: agpat2 (113583951); lysocardiolipin and lysophospholipid acyltransferase: lclat1 (113575511); lysophospholipid acyltransferase 1/2: mboat2b (113570492), mboat1 (113587066); lysophosphatidic acid acyltransferase / lysophosphatidylinositol acyltransferase: agpat3 (113577502), agpat4 (113581423); lysophosphatidiate acyltransferase: agpat5 (113585784).
- sn-Glycerol 3-phosphate <=> Glycerone phosphate. sn-Glycerol 3-phosphate + FAD <=> Glycerone phosphate + FADH2 (R00848, EC 1.1.5.3). Catalysed by glycerol-3-phosphate dehydrogenase: gpd2 (113582615).
- sn-Glycerol 3-phosphate => 1-Acyl-sn-glycerol 3-phosphate. sn-Glycerol 3-phosphate + Acyl-CoA <=> 1-Acyl-sn-glycerol 3-phosphate + CoA (R00851, EC 2.3.1.15). Catalysed by glycerol-3-phosphate O-acyltransferase 1/2: gpat2 (113567559), gpam (113587538); glycerol-3-phosphate O-acyltransferase 3/4: gpat3 (113570793), gpat4 (113582466), gpat4 (113586697), agpat9l (113589889).
- CDP-glycerol => sn-Glycerol 3-phosphate. CDP-glycerol + H2O <=> CMP + sn-Glycerol 3-phosphate (R00855, EC 3.6.1.16). Catalysed by manganese-dependent ADP-ribose/CDP-alcohol diphosphatase: adprm (113570913).
- Phosphatidylserine => 2-Acyl-sn-glycero-3-phosphoserine. Phosphatidylserine + H2O <=> 2-Acyl-sn-glycero-3-phosphoserine + Fatty acid (R04034, EC 3.1.1.111, 3.1.1.32). Catalysed by phosphatidylserine sn-1 acylhydrolase: pla1a (113587743); HRAS-like suppressor 3: 113573352, 113585290, 113589683.
- 2-Acyl-sn-glycero-3-phosphocholine => sn-Glycero-3-phosphocholine. 2-Acyl-sn-glycero-3-phosphocholine + H2O <=> sn-Glycero-3-phosphocholine + Fatty acid (R02747, EC 3.1.1.5). Catalysed by lysophospholipase II: lypla2 (113578422); phospholipase B1, membrane-associated: si:dkey-177p2.18, plb1; lysophospholipid hydrolase: pnpla7a, pnpla7b, pnpla6.
- Phosphatidylethanolamine => Phosphatidate. Phosphatidylethanolamine + H2O <=> Ethanolamine + Phosphatidate (R02051, EC 3.1.4.4). Catalysed by phospholipase D1/2: si:ch211-168k14.2, pld1b, pld1a, pld2; phospholipase D3/4: pld4, pld3.
- Phosphatidylethanolamine => Ethanolamine phosphate + 1,2-Diacyl-sn-glycerol. Phosphatidylethanolamine + H2O <=> 1,2-Diacyl-sn-glycerol + Ethanolamine phosphate (R02052, EC 3.1.4.62). Catalysed by sphingomyelin synthase / ceramide phosphoethanolamine synthase / phosphatidylethanolamine phospholipase C: sgms2b (113568304), sgms1b (113577008), sgms2a (113591284), sgms1a (113591889); ceramide phosphoethanolamine synthase / phosphatidylethanolamine phospholipase C: samd8a (113571330), samd8b (113576327).
- Ethanolamine phosphate => Acetaldehyde. Ethanolamine phosphate + H2O <=> Acetaldehyde + Ammonia + Orthophosphate (R00748, EC 4.2.3.2). Catalysed by ethanolamine-phosphate phospho-lyase: etnppl (113577314).
- Ethanolamine phosphate => N-Methylethanolamine phosphate. S-Adenosyl-L-methionine + Ethanolamine phosphate <=> S-Adenosyl-L-homocysteine + N-Methylethanolamine phosphate (R02037, EC 2.1.1.103). Catalysed by phosphoethanolamine N-methyltransferase: pmt (113577142).
- N-Methylethanolamine phosphate => Phosphodimethylethanolamine. S-Adenosyl-L-methionine + N-Methylethanolamine phosphate <=> S-Adenosyl-L-homocysteine + Phosphodimethylethanolamine (R06868, EC 2.1.1.103). Catalysed by phosphoethanolamine N-methyltransferase: pmt.
- Phosphodimethylethanolamine => Choline phosphate. S-Adenosyl-L-methionine + Phosphodimethylethanolamine <=> S-Adenosyl-L-homocysteine + Choline phosphate (R06869, EC 2.1.1.103). Catalysed by phosphoethanolamine N-methyltransferase: pmt.
- Ethanolamine phosphate => Ethanolamine. Ethanolamine phosphate + H2O <=> Ethanolamine + Orthophosphate (R06870, EC 3.1.3.75). Catalysed by phosphoethanolamine/phosphocholine phosphatase: phospho1, 113589801.
- Phosphatidylethanolamine => 1-Acyl-sn-glycero-3-phosphoethanolamine. Phosphatidylethanolamine + H2O <=> 1-Acyl-sn-glycero-3-phosphoethanolamine + Fatty acid (R02053, EC 3.1.1.4). Catalysed by secretory phospholipase A2: pla2g1b, pla2g12a, pla2g10, 113585184, pla2g12b, proca1, 113589082; phospholipase B1, membrane-associated: si:dkey-177p2.18, plb1; cytosolic phospholipase A2: 113568103, pla2g4ab, pla2g4f.1, pla2g4aa, 113588923, 113589461; calcium-independent phospholipase A2: pla2g6; HRAS-like suppressor 3: 113573352, 113585290, 113589683.
- 1-Acyl-sn-glycero-3-phosphoethanolamine => sn-Glycero-3-phosphoethanolamine. 1-Acyl-sn-glycero-3-phosphoethanolamine + H2O <=> Fatty acid + sn-Glycero-3-phosphoethanolamine (R03416, EC 3.1.1.5). Catalysed by lysophospholipase I: lypla1; phospholipase B1, membrane-associated: si:dkey-177p2.18, plb1; lysophospholipid hydrolase: pnpla7a, pnpla7b, pnpla6.
- sn-Glycero-3-phosphoethanolamine => Ethanolamine + sn-Glycerol 3-phosphate. sn-Glycero-3-phosphoethanolamine + H2O <=> Ethanolamine + sn-Glycerol 3-phosphate (R01470, EC 3.1.4.2). Catalysed by glycerophosphocholine phosphodiesterase GPCPD1: gpcpd1; glycerophosphocholine phosphodiesterase: gdpd5b.
- 1-Acyl-sn-glycero-3-phosphoethanolamine => Phosphatidylethanolamine. Phosphatidylethanolamine + CoA <=> 1-Acyl-sn-glycero-3-phosphoethanolamine + Acyl-CoA (R04480, EC 2.3.1.23). Catalysed by lysophospholipid acyltransferase: lpcat4; lysophospholipid acyltransferase 5: lpcat3; lysophospholipid acyltransferase 1/2: mboat2b, mboat1.
- Phosphatidylethanolamine => 2-Acyl-sn-glycero-3-phosphoethanolamine. Phosphatidylethanolamine + H2O <=> 2-Acyl-sn-glycero-3-phosphoethanolamine + Fatty acid (R02054, EC 3.1.1.32). Catalysed by HRAS-like suppressor 3: 113573352, 113585290, 113589683.
- 2-Acyl-sn-glycero-3-phosphoethanolamine => sn-Glycero-3-phosphoethanolamine. 2-Acyl-sn-glycero-3-phosphoethanolamine + H2O <=> Fatty acid + sn-Glycero-3-phosphoethanolamine (R03417, EC 3.1.1.5). Catalysed by lysophospholipase II: lypla2; phospholipase B1, membrane-associated: si:dkey-177p2.18, plb1; lysophospholipid hydrolase: pnpla7a, pnpla7b, pnpla6.
- Phosphatidylethanolamine => Phosphatidylserine. Phosphatidylethanolamine + L-Serine <=> Phosphatidylserine + Ethanolamine (R07376, EC 2.7.8.29). Catalysed by phosphatidylserine synthase 2: ptdss2 (113573672).
- CDP-diacylglycerol => Phosphatidylglycerophosphate. CDP-diacylglycerol + sn-Glycerol 3-phosphate <=> CMP + Phosphatidylglycerophosphate (R01801, EC 2.7.8.5). Catalysed by CDP-diacylglycerol---glycerol-3-phosphate 3-phosphatidyltransferase: pgs1 (113577660).
- CDP-diacylglycerol + Phosphatidylglycerol => Cardiolipin. Phosphatidylglycerol + CDP-diacylglycerol <=> Cardiolipin + CMP (R02030, EC 2.7.8.41). Catalysed by cardiolipin synthase (CMP-forming): crls1 (113572702).
- Monolysocardiolipin => Cardiolipin. Acyl-CoA + Monolysocardiolipin <=> CoA + Cardiolipin (R09037, EC 2.3.1.-). Catalysed by monolysocardiolipin acyltransferase: tafazzin (113572320); lysocardiolipin and lysophospholipid acyltransferase: lclat1.
- CDP-diacylglycerol => 1-Phosphatidyl-D-myo-inositol. CDP-diacylglycerol + myo-Inositol <=> CMP + 1-Phosphatidyl-D-myo-inositol (R01802, EC 2.7.8.11). Catalysed by CDP-diacylglycerol--inositol 3-phosphatidyltransferase: cdipt (113569838).
- 1-Acylglycerophosphoinositol => 1-Phosphatidyl-D-myo-inositol. Acyl-CoA + 1-Acylglycerophosphoinositol <=> CoA + 1-Phosphatidyl-D-myo-inositol (R09034, EC 2.3.1.-). Catalysed by lysocardiolipin and lysophospholipid acyltransferase: lclat1; lysophospholipid acyltransferase 7: mboat7 (113573079); lysophosphatidic acid acyltransferase / lysophosphatidylinositol acyltransferase: agpat3, agpat4.
- 1-Acyl-sn-glycero-3-phosphoserine => Phosphatidylserine. Acyl-CoA + 1-Acyl-sn-glycero-3-phosphoserine <=> CoA + Phosphatidylserine (R09035, EC 2.3.1.-). Catalysed by lysophospholipid acyltransferase: lpcat4; lysophospholipid acyltransferase 5: lpcat3; lysophospholipid acyltransferase 1/2: mboat2b, mboat1.
- 1-Acyl-sn-glycero-3-phosphoglycerol => Phosphatidylglycerol. Acyl-CoA + 1-Acyl-sn-glycero-3-phosphoglycerol <=> CoA + Phosphatidylglycerol (R09036, EC 2.3.1.-). Catalysed by lysophosphatidylcholine acyltransferase / lyso-PAF acetyltransferase: 113587623, lpcat2; lysophospholipid acyltransferase: lpcat4; lysocardiolipin and lysophospholipid acyltransferase: lclat1; lysophosphatidylglycerol acyltransferase 1: lpgat1 (113580538).

[Modules complete in this genome]
- Phosphatidylcholine (PC) biosynthesis, choline => PC (M00090)
- Phosphatidylcholine (PC) biosynthesis, PE => PC (M00091)
- Phosphatidylethanolamine (PE) biosynthesis, ethanolamine => PE (M00092)
